Molybdopterin biosynthesis in Streptomyces asoensis

Class: Cofactor biosynthesis. Proteins placed by automatic annotation (unreviewed entries).

Member: molybdopterin molybdotransferase (EC 2.10.1.1). Genes: G9272_19710 (A0A6M4WWE6), G9272_23050 (A0A6M4X3S0)
  adenylyl-molybdopterin + molybdate = Mo-molybdopterin + AMP + H(+) [RHEA:35047]
Member: GTP 3',8-cyclase (EC 4.1.99.22). Genes: moaA (G9272_11360, A0A6M4X925)
  GTP + AH2 + S-adenosyl-L-methionine = (8S)-3',8-cyclo-7,8-dihydroguanosine 5'-triphosphate + 5'-deoxyadenosine + L-methionine + A + H(+) [RHEA:49576]
Member: cyclic pyranopterin monophosphate synthase (EC 4.6.1.17). Genes: moaC (G9272_19705, A0A6M4WSF5)
  (8S)-3',8-cyclo-7,8-dihydroguanosine 5'-triphosphate = cyclic pyranopterin phosphate + diphosphate [RHEA:49580]
Other members. Genes: G9272_19700 (A0A6M4WPA6)
